# Arginine biosynthesis - Talpa occidentalis (Iberian mole)
KEGG pathway tod00220
Organism: Talpa occidentalis (Iberian mole) (Eukaryotes > Animals > Mammals > Eulipotyphla)
Projected from a reference pathway through KEGG orthologs, so not all of it need apply to this organism.
Class: Metabolism > Amino acid metabolism

Urea cycle (module M00029, complete in this genome):
1) Ammonia => Carbamoyl phosphate. 2 ATP + Ammonia + CO2 + H2O <=> 2 ADP + Orthophosphate + Carbamoyl phosphate (R00149, EC 6.3.4.16). Catalysed by carbamoyl-phosphate synthase (ammonia): CPS1 (119256167).
2) Carbamoyl phosphate + L-Ornithine => L-Citrulline. Carbamoyl phosphate + L-Ornithine <=> Orthophosphate + L-Citrulline (R01398, EC 2.1.3.3). Catalysed by ornithine carbamoyltransferase: OTC (119246227).
3) L-Citrulline + L-Aspartate => N-(L-Arginino)succinate. ATP + L-Citrulline + L-Aspartate <=> AMP + Diphosphate + N-(L-Arginino)succinate (R01954, EC 6.3.4.5). Catalysed by argininosuccinate synthase: ASS1 (119231829).
4) N-(L-Arginino)succinate => L-Arginine + Fumarate. N-(L-Arginino)succinate <=> Fumarate + L-Arginine (R01086, EC 4.3.2.1). Catalysed by argininosuccinate lyase: ASL (119241478).
5) L-Arginine => L-Ornithine + Urea. L-Arginine + H2O <=> L-Ornithine + Urea (R00551, EC 3.5.3.1). Catalysed by arginase: ARG2 (119239210), ARG1 (119252880).

Ornithine-ammonia cycle (module M00978, partly present):
1) Ammonia => L-Glutamine. ATP + L-Glutamate + Ammonia <=> ADP + Orthophosphate + L-Glutamine (R00253, EC 6.3.1.2). Catalysed by glutamine synthetase: GLUL (119241208).
2) L-Glutamine => Carbamoyl phosphate. 2 ATP + L-Glutamine + HCO3- + H2O <=> 2 ADP + Orthophosphate + L-Glutamate + Carbamoyl phosphate (R00575, EC 6.3.5.5). Catalysed by carbamoyl-phosphate synthase / aspartate carbamoyltransferase / dihydroorotase: CAD (119259464).
3) Carbamoyl phosphate => L-Citrulline. Reaction R01398 (OTC), as in step 2 of module M00029.
4) L-Citrulline => N-(L-Arginino)succinate. Reaction R01954 (ASS1), as in step 3 of module M00029.
5) N-(L-Arginino)succinate => L-Arginine. Reaction R01086 (ASL), as in step 4 of module M00029.
6) L-Arginine => CO2 + Ammonia. Reaction R13308. No gene is listed for this step.

Further reactions:
- L-Glutamate => N-Acetyl-L-glutamate. Acetyl-CoA + L-Glutamate <=> CoA + N-Acetyl-L-glutamate (R00259, EC 2.3.1.1). Catalysed by N-acetylglutamate synthase: NAGS (119231326).
- N-Acetylornithine => L-Ornithine. N-Acetylornithine + H2O <=> Acetate + L-Ornithine (R00669, EC 3.5.1.14). Catalysed by aminoacylase: ACY1 (119260910).
- L-Glutamate <=> Ammonia. L-Glutamate + NAD+ + H2O <=> 2-Oxoglutarate + Ammonia + NADH + H+ (R00243, EC 1.4.1.3). Catalysed by glutamate dehydrogenase (NAD(P)+): GLUD1 (119233509).
- L-Glutamate <=> Ammonia. L-Glutamate + NADP+ + H2O <=> 2-Oxoglutarate + Ammonia + NADPH + H+ (R00248, EC 1.4.1.3). Catalysed by glutamate dehydrogenase (NAD(P)+): GLUD1.
- L-Arginine <=> L-Citrulline. 2 L-Arginine + 4 Oxygen + 3 NADPH + 3 H+ <=> 2 Nitric oxide + 2 L-Citrulline + 3 NADP+ + 4 H2O (R00557, EC 1.14.13.39). Catalysed by nitric-oxide synthase, brain: NOS1 (119244938); nitric-oxide synthase, inducible: NOS2 (119231002); nitric-oxide synthase, endothelial: NOS3 (119251590).
- L-Glutamine => Ammonia. L-Glutamine + H2O <=> L-Glutamate + Ammonia (R00256, EC 3.5.1.2, 6.3.5.5). Catalysed by glutaminase: GLS2 (119248063), GLS (119256040); carbamoyl-phosphate synthase / aspartate carbamoyltransferase / dihydroorotase: CAD.
- 2-Oxoglutarate => L-Glutamate. L-Alanine + 2-Oxoglutarate <=> Pyruvate + L-Glutamate (R00258, EC 2.6.1.2). Catalysed by alanine transaminase: GPT (119231147), GPT2 (119249181).
- 2-Oxoglutarate => L-Glutamate. L-Aspartate + 2-Oxoglutarate <=> Oxaloacetate + L-Glutamate (R00355, EC 2.6.1.1). Catalysed by aspartate aminotransferase, cytoplasmic: GOT1 (119233613), 119235072, GOT1L1 (119257808); aspartate aminotransferase, mitochondrial: GOT2 (119249242).

Modules complete in this genome:
- Urea cycle (M00029)
- Arginine biosynthesis, ornithine => arginine (M00844)
